# C5-Branched dibasic acid metabolism - Mesorhizobium maamorense
KEGG pathway meor00660
Organism: Mesorhizobium maamorense (Prokaryotes > Bacteria > Alphaproteobacteria > Mesorhizobium)
Projected from a reference pathway through KEGG orthologs, so not all of it need apply to this organism.
Only part of this genome's gene assignments is listed here.
Class: Metabolism > Carbohydrate metabolism

Reactions:
  (R)-2-Methylmalate <=> 2-Methylmaleate. (R)-2-Methylmalate <=> 2-Methylmaleate + H2O (R03896, EC 4.2.1.35). Catalysed by 3-isopropylmalate/(R)-2-methylmalate dehydratase small subunit: leuD (ACIU1A_27835).
  2-Methylmaleate <=> D-erythro-3-Methylmalate. 2-Methylmaleate + H2O <=> D-erythro-3-Methylmalate (R03898, EC 4.2.1.35). Catalysed by 3-isopropylmalate/(R)-2-methylmalate dehydratase small subunit: leuD.
  D-erythro-3-Methylmalate <=> 2-Oxobutanoate. 2-Oxobutanoate + CO2 + NADH + H+ <=> D-erythro-3-Methylmalate + NAD+ (R00994, EC 1.1.1.85). Catalysed by 3-isopropylmalate dehydrogenase: leuB (ACIU1A_27540).
  Pyruvate => (S)-2-Acetolactate. (S)-2-Acetolactate + CO2 <=> 2 Pyruvate (R00226, EC 2.2.1.6). Catalysed by acetolactate synthase I/III small subunit: ilvN (ACIU1A_14135).
  Itaconate <=> Itaconyl-CoA. ATP + Itaconate + CoA <=> ADP + Orthophosphate + Itaconyl-CoA (R02404, EC 6.2.1.5). Catalysed by succinyl-CoA synthetase alpha subunit: sucD (ACIU1A_26650); succinyl-CoA synthetase beta subunit: sucC (ACIU1A_26625).
